# Histidine metabolism - Mycobacterium paraterrae
KEGG pathway mpaa00340
Organism: Mycobacterium paraterrae (Prokaryotes > Bacteria > Actinomycetota > Mycobacterium)
Derived from the reference map by orthology, which does not show that the pathway is active here.
Class: Metabolism > Amino acid metabolism

Histidine biosynthesis, PRPP => histidine (module M00026, complete in this genome)
(1) 5-Phospho-alpha-D-ribose 1-diphosphate <=> 1-(5-Phospho-D-ribosyl)-ATP. 1-(5-Phospho-D-ribosyl)-ATP + Diphosphate <=> ATP + 5-Phospho-alpha-D-ribose 1-diphosphate (R01071, EC 2.4.2.17). Catalysed by ATP phosphoribosyltransferase: hisG (MKK62_11045).
(2) 1-(5-Phospho-D-ribosyl)-ATP => Phosphoribosyl-AMP. 1-(5-Phospho-D-ribosyl)-ATP + H2O <=> Phosphoribosyl-AMP + Diphosphate (R04035, EC 3.6.1.31). Catalysed by phosphoribosyl-ATP pyrophosphohydrolase: MKK62_11040.
(3) Phosphoribosyl-AMP => 5-(5-Phospho-D-ribosylaminoformimino)-1-(5-phosphoribosyl)-imidazole-4-carboxamide. Phosphoribosyl-AMP + H2O <=> 5-(5-Phospho-D-ribosylaminoformimino)-1-(5-phosphoribosyl)-imidazole-4-carboxamide (R04037, EC 3.5.4.19). Catalysed by phosphoribosyl-AMP cyclohydrolase: hisI (MKK62_11270).
(4) 5-(5-Phospho-D-ribosylaminoformimino)-1-(5-phosphoribosyl)-imidazole-4-carboxamide <=> N-(5'-Phospho-D-1'-ribulosylformimino)-5-amino-1-(5''-phospho-D-ribosyl)-4-imidazolecarboxamide (R04640, EC 5.3.1.16). Catalysed by phosphoribosyl isomerase A: priA (MKK62_11255).
(5) N-(5'-Phospho-D-1'-ribulosylformimino)-5-amino-1-(5''-phospho-D-ribosyl)-4-imidazolecarboxamide => D-erythro-1-(Imidazol-4-yl)glycerol 3-phosphate. N-(5'-Phospho-D-1'-ribulosylformimino)-5-amino-1-(5''-phospho-D-ribosyl)-4-imidazolecarboxamide + L-Glutamine <=> D-erythro-1-(Imidazol-4-yl)glycerol 3-phosphate + 1-(5'-Phosphoribosyl)-5-amino-4-imidazolecarboxamide + L-Glutamate (R04558, EC 4.3.2.10). Catalysed by imidazole glycerol-phosphate synthase subunit HisF: hisF (MKK62_11265); imidazole glycerol-phosphate synthase subunit HisH: hisH (MKK62_11250).
(6) D-erythro-1-(Imidazol-4-yl)glycerol 3-phosphate => 3-(Imidazol-4-yl)-2-oxopropyl phosphate. D-erythro-1-(Imidazol-4-yl)glycerol 3-phosphate <=> 3-(Imidazol-4-yl)-2-oxopropyl phosphate + H2O (R03457, EC 4.2.1.19). Catalysed by imidazoleglycerol-phosphate dehydratase: hisB (MKK62_11245).
(7) 3-(Imidazol-4-yl)-2-oxopropyl phosphate <=> L-Histidinol phosphate. L-Histidinol phosphate + 2-Oxoglutarate <=> 3-(Imidazol-4-yl)-2-oxopropyl phosphate + L-Glutamate (R03243, EC 2.6.1.9). Catalysed by histidinol-phosphate aminotransferase: MKK62_00640, cobC (MKK62_10175), MKK62_11240, MKK62_19805.
(8) L-Histidinol phosphate => L-Histidinol. L-Histidinol phosphate + H2O <=> L-Histidinol + Orthophosphate (R03013, EC 3.1.3.15). Catalysed by histidinol-phosphatase: hisN (MKK62_17465).
(9) L-Histidinol => L-Histidinal. L-Histidinol + NAD+ <=> L-Histidinal + NADH + H+ (R03012, EC 1.1.1.23). Catalysed by histidinol dehydrogenase: hisD (MKK62_11235).
(10) L-Histidinal => L-Histidine. L-Histidinal + H2O + NAD+ <=> L-Histidine + NADH + H+ (R01163, EC 1.1.1.23). Catalysed by histidinol dehydrogenase: hisD.

Ergothioneine biosynthesis, bacteria, histidine => ergothioneine (module M01062, complete in this genome)
(1) L-Glutamate + L-Cysteine => gamma-L-Glutamyl-L-cysteine. ATP + L-Glutamate + L-Cysteine <=> ADP + Orthophosphate + gamma-L-Glutamyl-L-cysteine (R00894, EC 6.3.2.2). Catalysed by glutamate---cysteine ligase: egtA (MKK62_01125).
(2) New starting compound: L-Histidine => Hercynine. L-Histidine + 3 S-Adenosyl-L-methionine + H+ <=> Hercynine + 3 S-Adenosyl-L-homocysteine (R01169, EC 2.1.1.44). Catalysed by L-histidine Nalpha-methyltransferase: egtD (MKK62_01140).
(3) gamma-L-Glutamyl-L-cysteine + Hercynine => gamma-L-Glutamyl-S-(hercyn-2-yl)-L-cysteine S-oxide. Hercynine + gamma-L-Glutamyl-L-cysteine + Oxygen <=> gamma-L-Glutamyl-S-(hercyn-2-yl)-L-cysteine S-oxide + H2O (R11013, EC 1.14.99.50). Catalysed by gamma-glutamyl hercynylcysteine S-oxide synthase: egtB (MKK62_01130).
(4) gamma-L-Glutamyl-S-(hercyn-2-yl)-L-cysteine S-oxide => S-(Hercyn-2-yl)-L-cysteine S-oxide. gamma-L-Glutamyl-S-(hercyn-2-yl)-L-cysteine S-oxide + H2O <=> S-(Hercyn-2-yl)-L-cysteine S-oxide + L-Glutamate (R11021, EC 3.5.1.118). Catalysed by gamma-glutamyl hercynylcysteine S-oxide hydrolase: egtC (MKK62_01135).
(5) S-(Hercyn-2-yl)-L-cysteine S-oxide => Ergothioneine. S-(Hercyn-2-yl)-L-cysteine S-oxide + Reduced acceptor <=> Ergothioneine + Pyruvate + Ammonia + Acceptor (R11023, EC 4.4.1.36). Catalysed by hercynylcysteine S-oxide lyase: egtE (MKK62_01145).

Further reactions
Imidazole-4-acetaldehyde => Imidazole-4-acetate. Imidazole-4-acetaldehyde + NAD+ + H2O <=> Imidazole-4-acetate + NADH + H+ (R04065, EC 1.2.1.3). Catalysed by aldehyde dehydrogenase (NAD+): MKK62_03035, MKK62_03920, MKK62_07530, MKK62_07965, MKK62_09395, MKK62_09580, MKK62_23075, MKK62_23535, MKK62_23890, MKK62_25490.
N-Methylhistamine => Methylimidazole acetaldehyde. N-Methylhistamine + H2O + Oxygen <=> Methylimidazole acetaldehyde + Ammonia + Hydrogen peroxide (R04674, EC 1.4.3.4). Catalysed by monoamine oxidase: MKK62_17765.

Modules complete in this genome
Histidine biosynthesis, PRPP => histidine (M00026)
Ergothioneine biosynthesis, bacteria, histidine => ergothioneine (M01062)
